# Porphyrin metabolism - Agathobacter rectalis ATCC 33656
KEGG pathway ere00860
Organism: Agathobacter rectalis ATCC 33656 (Prokaryotes > Bacteria > Clostridia > Agathobacter)
Projected from a reference pathway through KEGG orthologs, so not all of it need apply to this organism.
Class: Metabolism > Metabolism of cofactors and vitamins

Cobalamin biosynthesis, cobyrinate a,c-diamide => cobalamin (module M00122, complete in this genome)
Step 1: Cob(II)yrinate a,c diamide => Adenosyl cobyrinate a,c diamide. 2 ATP + 2 Cob(II)yrinate a,c diamide + [Reduced NADPH---hemoprotein reductase] <=> 2 Triphosphate + 2 Adenosyl cobyrinate a,c diamide + [Oxidized NADPH---hemoprotein reductase] (R12184, EC 2.5.1.17). Catalysed by cob(I)alamin adenosyltransferase: EUBREC_2536.
Step 2: Adenosyl cobyrinate a,c diamide => Adenosyl cobyrinate hexaamide. Adenosyl cobyrinate a,c diamide + 4 L-Glutamine + 4 ATP + 4 H2O <=> Adenosyl cobyrinate hexaamide + 4 L-Glutamate + 4 Orthophosphate + 4 ADP (R05225, EC 6.3.5.10). Catalysed by adenosylcobyric acid synthase: EUBREC_1926.
Step 3: Adenosyl cobyrinate hexaamide => Adenosyl cobinamide. ATP + Adenosyl cobyrinate hexaamide + (R)-1-Aminopropan-2-ol <=> ADP + Orthophosphate + Adenosyl cobinamide (R07302, EC 6.3.1.10). Catalysed by adenosylcobinamide-phosphate synthase: EUBREC_1920.
Step 4: Adenosyl cobinamide => Adenosyl cobinamide phosphate. Adenosyl cobinamide + ATP <=> Adenosyl cobinamide phosphate + ADP (R05221, EC 2.7.1.156). Catalysed by adenosylcobinamide kinase / adenosylcobinamide-phosphate guanylyltransferase: EUBREC_1924, EUBREC_1922. Alternatively: Adenosyl cobinamide + GTP <=> Adenosyl cobinamide phosphate + GDP (R06558, EC 2.7.1.156). Catalysed by adenosylcobinamide kinase / adenosylcobinamide-phosphate guanylyltransferase: EUBREC_1924, EUBREC_1922.
  Alternative to steps 3-4: Adenosyl cobyrinate hexaamide => Adenosyl cobinamide phosphate. Adenosyl cobyrinate hexaamide + D-1-Aminopropan-2-ol O-phosphate + ATP <=> Adenosyl cobinamide phosphate + ADP + Orthophosphate (R06529, EC 6.3.1.10). Catalysed by adenosylcobinamide-phosphate synthase: EUBREC_1920.
Step 5: Adenosyl cobinamide phosphate => Adenosine-GDP-cobinamide. Adenosyl cobinamide phosphate + GTP <=> Adenosine-GDP-cobinamide + Diphosphate (R05222, EC 2.7.7.62). Catalysed by adenosylcobinamide kinase / adenosylcobinamide-phosphate guanylyltransferase: EUBREC_1924, EUBREC_1922.
Step 6: New starting compound: Dimethylbenzimidazole => N1-(5-Phospho-alpha-D-ribosyl)-5,6-dimethylbenzimidazole. Nicotinate D-ribonucleotide + Dimethylbenzimidazole <=> Nicotinate + N1-(5-Phospho-alpha-D-ribosyl)-5,6-dimethylbenzimidazole + H+ (R04148, EC 2.4.2.21). Catalysed by nicotinate-nucleotide--dimethylbenzimidazole phosphoribosyltransferase: EUBREC_1925.
Step 7: N1-(5-Phospho-alpha-D-ribosyl)-5,6-dimethylbenzimidazole => alpha-Ribazole. N1-(5-Phospho-alpha-D-ribosyl)-5,6-dimethylbenzimidazole + H2O <=> alpha-Ribazole + Orthophosphate (R04594, EC 3.1.3.73). Catalysed by alpha-ribazole phosphatase: EUBREC_1921.
Step 8: Adenosine-GDP-cobinamide + alpha-Ribazole => Cobamide coenzyme. Cobamide coenzyme + GMP <=> Adenosine-GDP-cobinamide + alpha-Ribazole (R05223, EC 2.7.8.26). Catalysed by adenosylcobinamide-GDP ribazoletransferase: EUBREC_1923.

Cobalamin biosynthesis, anaerobic, uroporphyrinogen III => sirohydrochlorin => cobyrinate a,c-diamide (module M00924, partly present)
Step 1: Uroporphyrinogen III => Precorrin 2. 2 S-Adenosyl-L-methionine + Uroporphyrinogen III <=> 2 S-Adenosyl-L-homocysteine + Precorrin 2 (R03194, EC 2.1.1.107). Catalysed by uroporphyrinogen III methyltransferase / synthase: EUBREC_0904.
Step 2: Precorrin 2 => Sirohydrochlorin. Precorrin 2 + NAD+ <=> Sirohydrochlorin + NADH + H+ (R03947, EC 1.3.1.76). Catalysed by precorrin-2 dehydrogenase: EUBREC_0902.
Step 3: Sirohydrochlorin => Cobalt-sirohydrochlorin. Sirohydrochlorin + Cobalt ion <=> Cobalt-sirohydrochlorin + 2 H+ (R05807, EC 4.99.1.3). Catalysed by sirohydrochlorin cobaltochelatase: EUBREC_1931.
Step 4: Cobalt-sirohydrochlorin => Cobalt-factor III. Cobalt-sirohydrochlorin + S-Adenosyl-L-methionine <=> Cobalt-factor III + S-Adenosyl-L-homocysteine (R05808, EC 2.1.1.151). Catalysed by precorrin-2/cobalt-factor-2 C20-methyltransferase: EUBREC_1133.
Step 5: Cobalt-factor III => Cobalt-precorrin 4. S-Adenosyl-L-methionine + Cobalt-factor III + Reduced acceptor <=> S-Adenosyl-L-homocysteine + Cobalt-precorrin 4 + Acceptor (R11580, EC 2.1.1.272). Catalysed by precorrin-3B C17-methyltransferase / cobalt-factor III methyltransferase: EUBREC_1914.
Step 6: Cobalt-precorrin 4 => Cobalt-precorrin 5A. Cobalt-precorrin 4 + S-Adenosyl-L-methionine <=> Cobalt-precorrin 5A + S-Adenosyl-L-homocysteine (R05810, EC 2.1.1.271). Catalysed by precorrin-4/cobalt-precorrin-4 C11-methyltransferase: EUBREC_1916.
Step 7: Cobalt-precorrin 5A => Cobalt-precorrin 5B. Cobalt-precorrin 5A + H2O <=> Cobalt-precorrin 5B + Acetaldehyde (R07772, EC 3.7.1.12). Catalysed by cobalt-precorrin 5A hydrolase: EUBREC_1915.
Step 8: Cobalt-precorrin 5B => Cobalt-precorrin 6. Cobalt-precorrin 5B + S-Adenosyl-L-methionine <=> Cobalt-precorrin 6 + S-Adenosyl-L-homocysteine (R07773, EC 2.1.1.195). Catalysed by cobalt-precorrin-5B (C1)-methyltransferase: EUBREC_1917.
Step 9: Cobalt-precorrin 6 => Cobalt-dihydro-precorrin 6. Reaction R05812. No gene is listed for this step.
Step 10: Cobalt-dihydro-precorrin 6 => Cobalt-precorrin 7. Cobalt-dihydro-precorrin 6 + S-Adenosyl-L-methionine <=> Cobalt-precorrin 7 + S-Adenosyl-L-homocysteine + CO2 (R07774, EC 2.1.1.196). Catalysed by precorrin-6B C5,15-methyltransferase / cobalt-precorrin-6B C5,C15-methyltransferase: EUBREC_1913.
Step 11: Cobalt-precorrin 7 => Cobalt-precorrin 8. Cobalt-precorrin 7 + S-Adenosyl-L-methionine <=> Cobalt-precorrin 8 + S-Adenosyl-L-homocysteine (R07775, EC 2.1.1.289). Catalysed by precorrin-6B C5,15-methyltransferase / cobalt-precorrin-6B C5,C15-methyltransferase: EUBREC_1913.
Step 12: Cobalt-precorrin 8 <=> Cobyrinate (R05814, EC 5.4.99.60). Catalysed by precorrin-8X/cobalt-precorrin-8 methylmutase: EUBREC_1918.
Step 13: Cobyrinate => Cob(II)yrinate a,c diamide. Cobyrinate + 2 L-Glutamine + 2 ATP + 2 H2O <=> Cob(II)yrinate a,c diamide + 2 L-Glutamate + 2 ADP + 2 Orthophosphate (R05815, EC 6.3.5.11). Catalysed by cobyrinic acid a,c-diamide synthase: EUBREC_1912.

Cobalamin biosynthesis, aerobic, uroporphyrinogen III => precorrin 2 => cobyrinate a,c-diamide (module M00925, partly present)
Step 1: Uroporphyrinogen III => Precorrin 2. Reaction R03194 (EUBREC_0904), as in step 1 of module M00924.
Step 2: Precorrin 2 => Precorrin 3A. S-Adenosyl-L-methionine + Precorrin 2 <=> S-Adenosyl-L-homocysteine + Precorrin 3A + H+ (R03948, EC 2.1.1.130). Catalysed by precorrin-2/cobalt-factor-2 C20-methyltransferase: EUBREC_1133.
Step 3: Precorrin 3A => Precorrin 3B. Reaction R05217. No gene is listed for this step.
Step 4: Precorrin 3B => Precorrin 4. S-Adenosyl-L-methionine + Precorrin 3B <=> S-Adenosyl-L-homocysteine + Precorrin 4 (R05180, EC 2.1.1.131). Catalysed by precorrin-3B C17-methyltransferase / cobalt-factor III methyltransferase: EUBREC_1914.
Step 5: Precorrin 4 => Precorrin 5. S-Adenosyl-L-methionine + Precorrin 4 <=> S-Adenosyl-L-homocysteine + Precorrin 5 (R05181, EC 2.1.1.133). Catalysed by precorrin-4/cobalt-precorrin-4 C11-methyltransferase: EUBREC_1916.
Step 6: Precorrin 5 => Precorrin 6X. Reaction R05219. No gene is listed for this step.
Step 7: Precorrin 6X => Precorrin 6Y. Reaction R05150. No gene is listed for this step.
Step 8: Precorrin 6Y => Precorrin 8X. 2 S-Adenosyl-L-methionine + Precorrin 6Y <=> 2 S-Adenosyl-L-homocysteine + Precorrin 8X + CO2 (R05149, EC 2.1.1.132). Catalysed by precorrin-6B C5,15-methyltransferase / cobalt-precorrin-6B C5,C15-methyltransferase: EUBREC_1913.
Step 9: Precorrin 8X <=> Hydrogenobyrinate (R05177, EC 5.4.99.61). Catalysed by precorrin-8X/cobalt-precorrin-8 methylmutase: EUBREC_1918.
Step 10: Hydrogenobyrinate => Hydrogenobyrinate a,c diamide. Hydrogenobyrinate + 2 L-Glutamine + 2 ATP + 2 H2O <=> Hydrogenobyrinate a,c diamide + 2 Orthophosphate + 2 L-Glutamate + 2 ADP (R05224, EC 6.3.5.9). Catalysed by cobyrinic acid a,c-diamide synthase: EUBREC_1912.
Step 11: Hydrogenobyrinate a,c diamide => Cob(II)yrinate a,c diamide. Reaction R05227. No gene is listed for this step.

Further reactions
  L-Glutamate => L-Glutamyl-tRNA(Glu). tRNA(Glu) + L-Glutamate + ATP <=> L-Glutamyl-tRNA(Glu) + Diphosphate + AMP (R05578, EC 6.1.1.17). Catalysed by glutamyl-tRNA synthetase: EUBREC_1822.
  Porphobilinogen => Hydroxymethylbilane. 4 Porphobilinogen + H2O <=> Hydroxymethylbilane + 4 Ammonia (R00084, EC 2.5.1.61). Catalysed by hydroxymethylbilane synthase: EUBREC_0903.
  Hydroxymethylbilane => Uroporphyrinogen III. Hydroxymethylbilane <=> Uroporphyrinogen III + H2O (R03165, EC 4.2.1.75). Catalysed by uroporphyrinogen III methyltransferase / synthase: EUBREC_0904.
  Cob(I)yrinate a,c diamide => Adenosyl cobyrinate a,c diamide. Cob(I)yrinate a,c diamide + ATP <=> Adenosyl cobyrinate a,c diamide + Triphosphate (R05220, EC 2.5.1.17). Catalysed by cob(I)alamin adenosyltransferase: EUBREC_2536.
  Cob(I)alamin => Cobamide coenzyme. ATP + Cob(I)alamin <=> Triphosphate + Cobamide coenzyme (R01492, EC 2.5.1.17). Catalysed by cob(I)alamin adenosyltransferase: EUBREC_2536.
  L-Threonine O-3-phosphate => D-1-Aminopropan-2-ol O-phosphate. L-Threonine O-3-phosphate <=> D-1-Aminopropan-2-ol O-phosphate + CO2 (R06530, EC 4.1.1.81). Catalysed by threonine-phosphate decarboxylase: EUBREC_1827, EUBREC_1919.
  Cobinamide => Adenosyl cobinamide. ATP + Cobinamide <=> Triphosphate + Adenosyl cobinamide (R07268, EC 2.5.1.17). Catalysed by cob(I)alamin adenosyltransferase: EUBREC_2536.

Modules complete in this genome
  Cobalamin biosynthesis, cobyrinate a,c-diamide => cobalamin (M00122)
